Pathway: ATP-dependent chromatin remodeling - Homarus americanus (American lobster)
KEGG pathway hame03082
Organism: Homarus americanus (American lobster) (Eukaryotes > Animals > other Arthropods > Crustaceans)
Genes are placed on KEGG's reference pathway by orthology. The organism may not use every step.
Class: Genetic Information Processing > Chromosome

Genes:
  Iswi (121860750): chromatin-remodeling complex ATPase chain Iswi-like isoform X1 [K11654; EC 5.6.2.-]
  121862001: bromodomain adjacent to zinc finger domain protein 1A-like [K11655]
  121861643: tyrosine-protein kinase BAZ1B-like [K11658]
  Chrac-14 (121863238): DNA polymerase epsilon subunit 3-like [K02326; EC 2.7.7.7]
  E(bx) (121864474): nucleosome-remodeling factor subunit NURF301-like [K11728]
  Caf1-55 (121859489): chromatin assembly factor 1 p55 subunit isoform X1 [K10752]
  121876162: chromatin complexes subunit BAP18-like isoform X1 [K23406]
  Nurf-38 (121878366): inorganic pyrophosphatase-like [K11726; EC 3.6.1.1]
  121880262: chromodomain-helicase-DNA-binding protein Mi-2 homolog [K11643; EC 5.6.2.-]
  HDAC1 (121860492): probable histone deacetylase 1-B isoform X1 [K06067; EC 3.5.1.98]
  MBD-like (121872659): methyl-CpG-binding domain protein 2-like [K11590]
  MTA1-like (121854857): metastasis-associated protein MTA1-like isoform X1 [K11660]
  121860612: transcriptional repressor p66-alpha-like isoform X1 [K23194]
  121877251: uncharacterized protein LOC121877251 [K26454]
  brm (121864203): LOW QUALITY PROTEIN: ATP-dependent helicase brm-like [K11647; EC 5.6.2.-]
  Snr1 (121865700): SWI/SNF-related matrix-associated actin-dependent regulator of chromatin subfamily B member 1-like isoform X1 [K11648]
  mor (121870839): SWI/SNF complex subunit SMARCC2-like [K11649]
  Bap60 (121874206): brahma-associated protein of 60 kDa-like isoform X1 [K11650]
  Bap111 (121868013): SWI/SNF-related matrix-associated actin-dependent regulator of chromatin subfamily E member 1-like isoform X1 [K11651]
  121853399: actin, muscle-like [K05692]
  121853407: actin-3, muscle-specific-like isoform X1 [K05692]
  121853408: actin-3, muscle-specific-like [K05692]
  121853409: actin-3, muscle-specific-like isoform X1 [K05692]
  121853410: actin, muscle-like [K05692]
  121853411: actin-3, muscle-specific-like [K05692]
  121853432: actin, muscle-like [K05692]
  121853433: actin-57B-like [K05692]
  121853434: actin, muscle-like [K05692]
  121853435: actin, muscle-like [K05692]
  121853508: actin, muscle-type A2-like [K05692]
  121853510: actin, muscle-like [K05692]
  121853512: actin, muscle-like [K05692]
  121853533: actin, muscle-like [K05692]
  121853538: actin, muscle-like [K05692]
  121853545: actin-5, muscle-specific-like [K05692]
  121853552: actin-2, muscle-specific-like [K05692]
  121853553: actin, muscle-like [K05692]
  121853554: actin, muscle-like [K05692]
  121853555: actin, muscle-like [K05692]
  121853556: actin, muscle-like [K05692]
  121853557: actin, muscle-like [K05692]
  121853584: actin, muscle-type A2-like [K05692]
  121853590: actin, muscle-like [K05692]
  121853592: actin, muscle-like [K05692]
  121853593: actin-like [K05692]
  121853633: actin-3, muscle-specific-like [K05692]
  121853634: actin-3, muscle-specific-like [K05692]
  121853635: actin-3, muscle-specific-like [K05692]
  121853636: actin, muscle-like [K05692]
  121853649: actin, muscle-like [K05692]
  121853650: actin, muscle-like [K05692]
  121853651: actin, muscle-like [K05692]
  121870556: actin, clone 302-like [K05692]
  121870643: actin-3-like [K05692]
  121870694: actin, clone 403 [K05692]
  121870695: actin, clone 403-like [K05692]
  Bap55 (121875645): actin-like protein 6B [K11652]
  BCL7-like (121859093): B-cell CLL/lymphoma 7 protein family member A-like [K25605]
  osa (121871502): trithorax group protein osa-like isoform X1 [K11653]
  121855616: zinc finger protein ubi-d4 B-like isoform X1 [K13196]
  121878412: zinc finger protein ubi-d4-like isoform X1 [K13196]
  Bap170 (121873332): AT-rich interactive domain-containing protein 2-like isoform X1 [K11765]
  polybromo (121863301): protein polybromo-1-like isoform X1 [K11757]
  Brd7-9 (121863734): bromodomain-containing protein 7-like isoform X1 [K11723]
  Ino80 (121867850): chromatin-remodeling ATPase INO80-like [K11665; EC 5.6.2.-]
  121855987: INO80 complex subunit B-like [K11666]
  121874685: INO80 complex subunit C-like [K11667]
  121855629: uncharacterized protein LOC121855629 isoform X1 [K11668]
  121866309: uncharacterized protein LOC121866309 isoform X1 [K11669]
  121868473: non-histone protein 10-like isoform X1 [K11670]
  121861047: nuclear factor related to kappa-B-binding protein-like isoform X1 [K11671]
  Uch-L5 (121870031): ubiquitin carboxyl-terminal hydrolase isozyme L5-like [K05610; EC 3.4.19.12]
  pont (121866940): ruvB-like 1 [K04499; EC 5.6.2.4]
  rept (121872435): ruvB-like 2 [K11338; EC 5.6.2.3]
  Arp5 (121871531): actin-related protein 5-like [K11672]
  Arp8 (121872959): actin-related protein 8-like [K11673]
  121855429: transcriptional repressor protein YY1-like [K09201]
  dom (121873823): helicase domino-like isoform X1 [K11661; EC 5.6.2.-]
  DMAP1 (121853439): DNA methyltransferase 1-associated protein 1-like [K11324]
  Gas41 (121862894): YEATS domain-containing protein 4-like isoform X1 [K11341]
  YL-1 (121853654): vacuolar protein sorting-associated protein 72 homolog [K11664]
  121853352: histone H2A-like [K11251]
  121856523: histone H2A-like [K11251]
  121868201: late histone H2A.2.2-like [K11251]
  121872202: histone H2A-like [K11251]
  121874223: core histone macro-H2A.1-like isoform X1 [K11251]
  His2Av (121876772): histone H2A.V [K11251]
  121879233: histone H2A, sperm-like [K11251]
  121879445: histone H2A [K11251]
  121879446: histone H2A [K11251]
  121880134: histone H2A, sperm-like [K11251]
  121880167: histone H2A, sperm-like [K11251]
  Arp6 (121870385): actin-related protein 6-like [K11662]
  121855979: zinc finger HIT domain-containing protein 1-like [K11663]
  Nipped-A (121871111): transformation/transcription domain-associated protein-like [K08874]
  MRG15 (121878727): mortality factor 4-like protein 1 isoform X1 [K11339]
  MrgBP (121871522): MRG/MORF4L-binding protein-like isoform X1 [K11343]
  121860758: RNA-binding protein 25-like [K11321]
  Ing3 (121873701): inhibitor of growth protein 3-like [K11319]
  E(Pc) (121853150): enhancer of polycomb homolog 1-like isoform X1 [K11322]
  SmD3 (121876836): chromatin modification-related protein MEAF6-like isoform X1 [K11344]
  Tip60 (121873013): histone acetyltransferase KAT5-like isoform X1 [K11304; EC 2.3.1.48]
